A KEGG organism pathway
Organism: Treponema paraluiscuniculi Cuniculi A (Prokaryotes > Bacteria > Spirochaetota > Treponema)
Genes are placed on KEGG's reference pathway by orthology. The organism may not use every step.

Reactions
- L-Alanine <=> D-Alanine (R00401, EC 5.1.1.1). Catalysed by alanine racemase: alr (TPCCA_0681).
- D-Alanine => D-Alanyl-D-alanine. ATP + 2 D-Alanine <=> ADP + Orthophosphate + D-Alanyl-D-alanine (R01150, EC 6.3.2.4). Catalysed by D-alanine-D-alanine ligase: ddl (TPCCA_0670).
- D-Glutamate => UDP-N-acetylmuramoyl-L-alanyl-D-glutamate. ATP + UDP-N-acetylmuramoyl-L-alanine + D-Glutamate <=> ADP + Orthophosphate + UDP-N-acetylmuramoyl-L-alanyl-D-glutamate (R02783, EC 6.3.2.9). Catalysed by UDP-N-acetylmuramoylalanine--D-glutamate ligase: murD (TPCCA_0903).
- L-Glutamate <=> D-Glutamate (R00260, EC 5.1.1.3). Catalysed by glutamate racemase: murI (TPCCA_0406).

This pathway is D-Amino acid metabolism - Treponema paraluiscuniculi Cuniculi A.
KEGG pathway tpl00470
Class: Metabolism > Metabolism of other amino acids
